NAD(+) biosynthesis in Arcticibacterium luteifluviistationis

Class: Cofactor biosynthesis. Proteins placed by automatic annotation (unreviewed entries).

Sub-pathway: iminoaspartate from L-aspartate (oxidase route)
Step 1 of 1: L-aspartate oxidase (EC 1.4.3.16). Genes: DJ013_07170 (A0A2Z4G9S4)
  L-aspartate + O2 = iminosuccinate + H2O2 [RHEA:25876]

Sub-pathway: quinolinate from L-kynurenine
Step 2 of 3: kynureninase (EC 3.7.1.3). Genes: kynU (DJ013_11440, A0A2Z4GBT7)
  L-kynurenine + H2O = anthranilate + L-alanine + H(+) [RHEA:16813]
  3-hydroxy-L-kynurenine + H2O = 3-hydroxyanthranilate + L-alanine + H(+) [RHEA:25143]

Sub-pathway: quinolinate from iminoaspartate
Step 1 of 1: quinolinate synthase (EC 2.5.1.72). Genes: nadA (DJ013_17720, A0A2Z4GEX6)
  iminosuccinate + dihydroxyacetone phosphate = quinolinate + phosphate + 2 H2O + H(+) [RHEA:25888]

Sub-pathway: nicotinate D-ribonucleotide from quinolinate
Step 1 of 1: nicotinate-nucleotide diphosphorylase (carboxylating) (EC 2.4.2.19). Genes: nadC (DJ013_15910, A0A2Z4GFL1)
  nicotinate beta-D-ribonucleotide + CO2 + diphosphate = quinolinate + 5-phospho-alpha-D-ribose 1-diphosphate + 2 H(+) [RHEA:12733]

Sub-pathway: deamido-NAD(+) from nicotinate D-ribonucleotide
Step 1 of 1: nicotinate-nucleotide adenylyltransferase (EC 2.7.7.18). Genes: nadD (DJ013_13990, A0A2Z4GDA2)
  nicotinate beta-D-ribonucleotide + ATP + H(+) = deamido-NAD(+) + diphosphate [RHEA:22860]

Sub-pathway: NAD(+) from deamido-NAD(+) (L-Gln route)
Step 1 of 1: NAD(+) synthase (glutamine-hydrolyzing) (EC 6.3.5.1). Genes: nadE (DJ013_09245, A0A2Z4GAU7)
  deamido-NAD(+) + L-glutamine + ATP + H2O = L-glutamate + AMP + diphosphate + NAD(+) + H(+) [RHEA:24384]
